Lipoprotein biosynthesis (signal peptide cleavage) in Nocardia panacis

Class: Protein modification. Proteins placed by automatic annotation (unreviewed entries).

Other members. Genes: lspA (D5S18_31335, A0A3A4JXY7)
